Pantothenate and CoA biosynthesis - Deinococcus ficus
KEGG pathway dfc00770
Organism: Deinococcus ficus (Prokaryotes > Bacteria > Deinococcota > Deinococcus)
Derived from the reference map by orthology, which does not show that the pathway is active here.
Class: Metabolism > Metabolism of cofactors and vitamins

Pantothenate biosynthesis, valine/L-aspartate => pantothenate (module M00119, complete in this genome):
(1) L-Valine <=> 3-Methyl-2-oxobutanoic acid. L-Valine + 2-Oxoglutarate <=> 3-Methyl-2-oxobutanoic acid + L-Glutamate (R01214, EC 2.6.1.42). Catalysed by branched-chain amino acid aminotransferase: DFI_07960.
(2) 3-Methyl-2-oxobutanoic acid => 2-Dehydropantoate. 5,10-Methylenetetrahydrofolate + 3-Methyl-2-oxobutanoic acid + H2O <=> Tetrahydrofolate + 2-Dehydropantoate (R01226, EC 2.1.2.11). Catalysed by 3-methyl-2-oxobutanoate hydroxymethyltransferase: DFI_02750.
(3) 2-Dehydropantoate <=> (R)-Pantoate. (R)-Pantoate + NADP+ <=> 2-Dehydropantoate + NADPH + H+ (R02472, EC 1.1.1.169). Catalysed by 2-dehydropantoate 2-reductase: DFI_14475.
(4) New starting compound: L-Aspartate => beta-Alanine. L-Aspartate <=> beta-Alanine + CO2 (R00489, EC 4.1.1.11). Catalysed by aspartate 1-decarboxylase: DFI_03940.
(5) (R)-Pantoate + beta-Alanine => Pantothenate. ATP + (R)-Pantoate + beta-Alanine <=> AMP + Diphosphate + Pantothenate (R02473, EC 6.3.2.1). Catalysed by pantoate--beta-alanine ligase: DFI_03870.

Coenzyme A biosynthesis, pantothenate => CoA (module M00120, complete in this genome):
(1) Pantothenate => D-4'-Phosphopantothenate. ATP + Pantothenate <=> ADP + D-4'-Phosphopantothenate (R03018, EC 2.7.1.33). Catalysed by type III pantothenate kinase: DFI_02340.
(2) D-4'-Phosphopantothenate => (R)-4'-Phosphopantothenoyl-L-cysteine. CTP + D-4'-Phosphopantothenate + L-Cysteine <=> CMP + Diphosphate + (R)-4'-Phosphopantothenoyl-L-cysteine (R04231, EC 6.3.2.5). Catalysed by phosphopantothenoylcysteine decarboxylase / phosphopantothenate---cysteine ligase: DFI_12260.
(3) (R)-4'-Phosphopantothenoyl-L-cysteine => Pantetheine 4'-phosphate. (R)-4'-Phosphopantothenoyl-L-cysteine <=> Pantetheine 4'-phosphate + CO2 (R03269, EC 4.1.1.36). Catalysed by phosphopantothenoylcysteine decarboxylase / phosphopantothenate---cysteine ligase: DFI_12260.
(4) Pantetheine 4'-phosphate <=> Dephospho-CoA. ATP + Pantetheine 4'-phosphate <=> Diphosphate + Dephospho-CoA (R03035, EC 2.7.7.3). Catalysed by pantetheine-phosphate adenylyltransferase: DFI_02790.
(5) Dephospho-CoA => CoA. ATP + Dephospho-CoA <=> ADP + CoA (R00130, EC 2.7.1.24). Catalysed by dephospho-CoA kinase: DFI_06390.

Further reactions:
  3-Aminopropanal => beta-Alanine. 3-Aminopropanal + NAD+ + H2O <=> beta-Alanine + NADH + H+ (R00904, EC 1.2.1.3). Catalysed by aldehyde dehydrogenase (NAD+): DFI_01415.
  CoA + Apo-[acyl-carrier protein] => Acyl-carrier protein + Adenosine 3',5'-bisphosphate. CoA + Apo-[acyl-carrier protein] <=> Adenosine 3',5'-bisphosphate + Acyl-carrier protein (R01625, EC 2.7.8.7). Catalysed by holo-[acyl-carrier protein] synthase: acpS (DFI_13625).
  Pyruvate => (S)-2-Acetolactate. (S)-2-Acetolactate + CO2 <=> 2 Pyruvate (R00226, EC 2.2.1.6). Catalysed by acetolactate synthase I/II/III large subunit: DFI_08385; acetolactate synthase I/III small subunit: DFI_08390.
  (S)-2-Acetolactate => (R)-2,3-Dihydroxy-3-methylbutanoate. (R)-2,3-Dihydroxy-3-methylbutanoate + NADP+ <=> (S)-2-Acetolactate + NADPH + H+ (R04439, EC 1.1.1.86). Catalysed by ketol-acid reductoisomerase: DFI_08395.
  (R)-2,3-Dihydroxy-3-methylbutanoate => 3-Methyl-2-oxobutanoic acid. (R)-2,3-Dihydroxy-3-methylbutanoate <=> 3-Methyl-2-oxobutanoic acid + H2O (R04441, EC 4.2.1.9). Catalysed by dihydroxy-acid dehydratase: DFI_07450.
  3-Ureidopropionate => beta-Alanine. 3-Ureidopropionate + H2O <=> beta-Alanine + CO2 + Ammonia (R00905, EC 3.5.1.6). Catalysed by beta-ureidopropionase / N-carbamoyl-L-amino-acid hydrolase: DFI_16080.
  Pantetheine => Pantetheine 4'-phosphate. ATP + Pantetheine <=> ADP + Pantetheine 4'-phosphate (R02971, EC 2.7.1.33). Catalysed by type III pantothenate kinase: DFI_02340.
  N-((R)-Pantothenoyl)-L-cysteine => (R)-4'-Phosphopantothenoyl-L-cysteine. ATP + N-((R)-Pantothenoyl)-L-cysteine <=> ADP + (R)-4'-Phosphopantothenoyl-L-cysteine (R04391, EC 2.7.1.33). Catalysed by type III pantothenate kinase: DFI_02340.

Modules complete in this genome:
  Valine/isoleucine biosynthesis, pyruvate => valine / 2-oxobutanoate => isoleucine (M00019)
  Pantothenate biosynthesis, valine/L-aspartate => pantothenate (M00119)
  Coenzyme A biosynthesis, pantothenate => CoA (M00120)
